Nicotinate and nicotinamide metabolism in Allofranklinella schreckenbergeri
Subsystem of 1076744.3 (emmamglass/ProbioticsAndWomensHealth), a genome-scale metabolic model of Allofranklinella schreckenbergeri. It holds 15 reactions and 23 genes.
The model file names no subsystems; reactions are grouped by the subsystem or pathway that their identifiers have in BiGG, VMH, KEGG or MetaCyc, so a group may be only a fragment of its pathway.
The model names genes by KEGG entries, such as dku:Desku_3124. These are probably homologs, not this organism's own genes.

1. Methylitaconate delta2-delta3-isomerase, EC 5.3.3.6
   Methylitaconate <=> Dimethylmaleic acid  (cytosol)
   Genes: dku:Desku_3124

2. Quinolinate Synthase, EC 2.5.1.72
   Iminoaspartate + Glycerone-phosphate => Quinolinate + 2 H2O + Phosphate + H+  (cytosol)
   Genes: saga:M5M_19155

3. NAD diphosphatase, EC 3.6.1.22, 3.6.1.9
   H2O + NAD => AMP + 2 H+ + Nicotinamide ribonucleotide  (cytosol)
   Genes: rge:RGE_34000 or amon:H9L24_21335

4. Atp:Nicotinamide-Nucleotide Adenylyltransferase, Nucleus, EC 2.7.7.1, 2.7.7.18
   Nicotinamide ribonucleotide + ATP <=> NAD + PPi  (cytosol)
   Genes: mii:BTJ40_19885 or melm:C7H73_14350 or gdj:Gdia_1083

5. Nicotinamide ribonucleotide phosphohydrolase, EC 3.1.3.5
   H2O + Nicotinamide ribonucleotide <=> N-Ribosylnicotinamide + Phosphate  (cytosol)
   Genes: mdv:C5Q96_06450 or ome:OLMES_4929 or cyc:PCC7424_3593 or acel:acsn021_34180 or acra:BSY15_2807

6. Nicotinamide-D-ribonucleotide amidohydrolase, EC 3.5.1.42
   H2O + Nicotinamide ribonucleotide <=> NH3 + Nicotinate ribonucleotide  (cytosol)
   Genes: oto:ADJ79_07765

7. Nicotinate Phosphoribosyltransferase, EC 2.4.2.11
   Nicotinate ribonucleotide + PPi <=> Niacin + PRPP  (cytosol)
   Genes: aaxa:NCTC10138_01451 or acio:EAG14_17590

8. Atp:Nicotinamide-Nucleotide Adenylyltransferase, Nucleus, EC 2.7.7.1, 2.7.7.18
   ATP + Nicotinate ribonucleotide => Deamido-NAD + PPi  (cytosol)
   Genes: mii:BTJ40_19885 or melm:C7H73_14350 or gdj:Gdia_1083

9. Deamino-NAD+ nucleotidohydrolase, EC 3.6.1.22, 3.6.1.9
   H2O + Deamido-NAD <=> AMP + 2 H+ + Nicotinate ribonucleotide  (cytosol)
   Genes: rge:RGE_34000 or amon:H9L24_21335

10. Nicotinate D-ribonucleotide phosphohydrolase, EC 3.1.3.5
   H2O + Nicotinate ribonucleotide => Nicotinate D-ribonucleoside + Phosphate  (cytosol)
   Genes: mdv:C5Q96_06450 or ome:OLMES_4929 or cyc:PCC7424_3593 or acel:acsn021_34180 or acra:BSY15_2807

11. Nad(+) Synthase (Glutamine-Hydrolysing), EC 6.3.5.1
   H2O + ATP + L-Glutamine + Deamido-NAD => NAD + PPi + AMP + L-Glutamate + 2 H+  (cytosol)
   Genes: lhk:LHK_01269 or dhk:BO996_22315

12. Nicotinamide D-Ribonucleotide Phosphoribohydrolase, EC 3.2.2.14
   H2O + Nicotinamide ribonucleotide <=> H+ + Nicotinamide + alpha-D-Ribose 5-phosphate  (cytosol)

13. Nad(P)(+) Transhydrogenase (B-Specific), EC 1.6.1.1, 1.6.1.2, 1.6.1.3
   NAD + NADPH <=> NADH + NADP  (cytosol)
   Genes: snn:EWH46_00245 or rbn:RBXJA2T_13304 or dac:Daci_0338

14. Rxnbwi-19.X, EC 2.7.1.23
   ATP + NAD <=> NADP + ADP + H+  (cytosol)
   Genes: aaa:Acav_3516 or afs:AFR_33235

15. 2,3-Dimethylmalate pyruvate-lyase, EC 4.1.3.32
   2,3-Dimethylmalate <=> Pyruvate + Propionate  (cytosol)
   Genes: diz:CT688_06965